Organism: Mus musculus
Source: Rat Genome Database disease ontology annotations
Evidence codes: ISO sequence orthology

Genes annotated directly (1):
- Cyb5r3 (cytochrome b5 reductase 3): disease progression, ISO PMID:26351264

Disease: estrogen receptor-negative breast cancer
A hormone receptor-negative breast cancer that is characterized by the absence of estrogen receptors.
Identifier: DOID:0060076
Parent terms: is a hormone receptor-negative breast cancer
